Organism: Secale cereale. Proteins placed by automatic annotation (unreviewed entries).

Sub-pathway: L-glutamate 5-semialdehyde from L-glutamate
Step 2 of 2: glutamate-5-semialdehyde dehydrogenase (EC 1.2.1.41); glutamate 5-kinase (EC 2.7.2.11). Genes: G8CMX9
  L-glutamate 5-semialdehyde + phosphate + NADP(+) = L-glutamyl 5-phosphate + NADPH + H(+) [RHEA:19541]
  L-glutamate + ATP = L-glutamyl 5-phosphate + ADP [RHEA:14877]

Pathway: L-proline biosynthesis (amino-acid biosynthesis) in Secale cereale.
